Lipoprotein biosynthesis (signal peptide cleavage) in Sediminihaliea albiluteola

Class: Protein modification. Proteins placed by automatic annotation (unreviewed entries).

Other members. Genes: lspA (H2508_14415, A0A7W2YK69)
